Adenosylcobalamin biosynthesis in Actinomadura luteofluorescens

Class: Cofactor biosynthesis. Proteins placed by automatic annotation (unreviewed entries).

Sub-pathway: cob(II)yrinate a,c-diamide from precorrin-2 (aerobic route)
Step 9 of 10: hydrogenobyrinic acid a,c-diamide synthase (glutamine-hydrolyzing) (EC 6.3.5.9). Genes: cobB (BJY14_007473, A0A7Y9JJR7)
  hydrogenobyrinate + 2 L-glutamine + 2 ATP + 2 H2O = hydrogenobyrinate a,c-diamide + 2 L-glutamate + 2 ADP + 2 phosphate + 2 H(+) [RHEA:12544]

Sub-pathway: adenosylcobalamin from cob(II)yrinate a,c-diamide
Step 2 of 7: corrinoid adenosyltransferase (EC 2.5.1.17). Genes: BJY14_005737 (A0A7Y9ELA0)
  2 cob(II)alamin + reduced [electron-transfer flavoprotein] + 2 ATP = 2 adenosylcob(III)alamin + 2 triphosphate + oxidized [electron-transfer flavoprotein] + 3 H(+) [RHEA:28671]
  2 cob(II)yrinate a,c diamide + reduced [electron-transfer flavoprotein] + 2 ATP = 2 adenosylcob(III)yrinate a,c-diamide + 2 triphosphate + oxidized [electron-transfer flavoprotein] + 3 H(+) [RHEA:11528]
Step 5 of 7: adenosylcobinamide-phosphate guanylyltransferase (EC 2.7.7.62); adenosylcobinamide kinase (EC 2.7.1.156). Genes: BJY14_001528 (A0A7Y9EDT0)
  adenosylcob(III)inamide phosphate + GTP + H(+) = adenosylcob(III)inamide-GDP + diphosphate [RHEA:22712]
  adenosylcob(III)inamide + ATP = adenosylcob(III)inamide phosphate + ADP + H(+) [RHEA:15769]
  adenosylcob(III)inamide + GTP = adenosylcob(III)inamide phosphate + GDP + H(+) [RHEA:15765]
Step 7 of 7: adenosylcobinamide-GDP ribazoletransferase (EC 2.7.8.26). Genes: cobS (BJY14_001529, A0A7Y9JEK4)
  alpha-ribazole 5'-phosphate + adenosylcob(III)inamide-GDP = adenosylcob(III)alamin 5'-phosphate + GMP + H(+) [RHEA:23560]
  alpha-ribazole + adenosylcob(III)inamide-GDP = adenosylcob(III)alamin + GMP + H(+) [RHEA:16049]

Not placed at a step:
Other members. Genes: BJY14_006311 (A0A7Y9EM60), BJY14_006310 (A0A7Y9EM84), cobD (BJY14_006283, A0A7Y9ENK6), BJY14_007466 (A0A7Y9EPD1), BJY14_007467 (A0A7Y9EPM2), BJY14_007468 (A0A7Y9EQY3), cobQ (BJY14_006284, A0A7Y9JIY4), BJY14_007470 (A0A7Y9JJI1), BJY14_007469 (A0A7Y9JK54)
